MapMan bin: Protein modification > phosphorylation > protein serine/threonine phosphatase superfamily > PPP Fe-Zn-dependent phosphatase families > PP4-class phosphatase complex > catalytic component PP4c
Species: Durio zibethinus
Database: MapMan bin assignment (PLAZA 5.0)
Identifier: 18.4.25.1.3.1
Parent bin: Protein modification > phosphorylation > protein serine/threonine phosphatase superfamily > PPP Fe-Zn-dependent phosphatase families > PP4-class phosphatase complex

Genes assigned to this bin (3):
- Duzib170G0564
- Duzib213G0191
- Duzib268G1241
